Organism: Dialister micraerophilus DSM 19965. Proteins placed by automatic annotation (unreviewed entries).

Sub-pathway: glycine from L-serine
Step 1 of 1: glycine hydroxymethyltransferase (EC 2.1.2.1). Genes: glyA (HMPREF9083_0168, F2BVF1)
  (6R)-5,10-methylene-5,6,7,8-tetrahydrofolate + glycine + H2O = (6S)-5,6,7,8-tetrahydrofolate + L-serine [RHEA:15481]

Pathway: glycine biosynthesis (amino-acid biosynthesis) in Dialister micraerophilus DSM 19965.
